L-methionine biosynthesis II (plants) in Cladosiphon okamuranus
Subsystem of cokagem C.okamuranus carotenoid curated, a genome-scale metabolic model of Cladosiphon okamuranus. It holds 6 reactions and 9 genes.

- ATP + L-homoserine → H+ + ADP + O-phospho-L-homoserine in the cytosol. homoserine kinase, encoded by g14355.t1.
- O-phospho-L-homoserine + L-cysteine → L-cystathionine + phosphate in the cytosol. CYSPH-RXN, no gene assigned.
- L-cystathionine → 2-aminoprop-2-enoate + L-homocysteine in the cytosol. RXN-15131, encoded by (g18321.t1) or (g16801.t1).
- L-homocysteine + 5-methyltetrahydropteroyl tri-L-glutamate ⇌ tetrahydropteroyl tri-L-glutamate + L-methionine in the cytosol. 5-methyltetrahydropteroyltriglutamate-homocysteine S-methyltransferase, encoded by (g13926.t1) or (g12797.t1) or (g11821.t1) or (g6177.t1) or (g7231.t1).
- L-homocysteine + S-adenosyl-L-methionine → L-methionine + S-adenosyl-L-homocysteine + H+ in the cytosol. S-adenosyl-L-methionine:L-homocysteine S-methyltransferase, encoded by (g7231.t1) or (g4288.t1).
- S-methyl-L-methionine + L-homocysteine → 2 L-methionine + H+ in the cytosol. homocysteine S-methyltransferase, encoded by g4288.t1.